One subsystem of YL32 (AGStecher/OMM12-Resource), a genome-scale metabolic model of Enterocloster clostridioformis: 5 reactions and 2 genes.

1. GTP 7,8-8,9-dihydrolase (diphosphate-forming), EC 3.5.4.25
   3 H2O + GTP → PPi + 3 H+ + Formate + 2,5-Diamino-6-(5'-phosphoribosylamino)-4-pyrimidineone  (cytosol)
   Genes: QQR02306_1
   KEGG R00425; MetaNetX MNXR100455

2. 2,5-Diamino-6-hydroxy-4-(5-phosphoribosylamino)-pyrimidine 2-aminohydrolase, EC 3.5.4.26
   H2O + H+ + 2,5-Diamino-6-(5'-phosphoribosylamino)-4-pyrimidineone → NH3 + 5-Amino-6--5-phosphoribosylaminouracil  (cytosol)
   Genes: QQR02304_1
   KEGG R03459; MetaNetX MNXR97435

3. 5-amino-6-(5-phosphoribitylamino)uracil:NADP+ 1'-oxidoreductase, EC 1.1.1.193
   NADP + 5-Amino-6--5-phosphoribitylaminouracil ⇌ H+ + NADPH + 5-Amino-6--5-phosphoribosylaminouracil  (cytosol)
   Genes: QQR02304_1
   KEGG R03458; MetaNetX MNXR95898

4. 2,5-diamino-6-ribitylamino-4(3H)-pyrimidinone 5'-phosphate deaminase, EC 3.5.4.26
   H2O + H+ + 2,5-diamino-6-ribitylamino-4(3H)-pyrimidinone 5'-phosphate → NH3 + 5-Amino-6--5-phosphoribitylaminouracil  (cytosol)
   Genes: QQR02304_1
   KEGG R09377; MetaNetX MNXR112805

5. pyrimidine phosphatase, EC 3.1.3.104
   H2O + 5-Amino-6--5-phosphoribitylaminouracil → Phosphate + 4--1-D-Ribitylamino-5-aminouracil  (cytosol)
   KEGG R07280; MetaNetX MNXR96145

Subsystem: toxoflavin biosynthesis